MapMan bin: Multi-process regulation > Programmed Cell Death (PCD) system > vacuole-mediated cell death > cysteine protease (XCP)
Species: Daucus carota
Database: MapMan bin assignment (PLAZA 5.0)
Identifier: 27.2.4.4
Parent bin: Multi-process regulation > Programmed Cell Death (PCD) system > vacuole-mediated cell death

Genes assigned to this bin (1):
- DCAR_016796
